NAD(+) biosynthesis in Lysobacter concretionis Ko07 = DSM 16239

Class: Cofactor biosynthesis. Proteins placed by automatic annotation (unreviewed entries).

Sub-pathway: quinolinate from L-kynurenine
Step 1 of 3: kynurenine 3-monooxygenase (EC 1.14.13.9). Genes: kmo (N792_07490, A0A0A0EMC3)
  L-kynurenine + NADPH + O2 + H(+) = 3-hydroxy-L-kynurenine + NADP(+) + H2O [RHEA:20545]
Step 2 of 3: kynureninase (EC 3.7.1.3). Genes: kynU (N792_07495, A0A0A0ESM7)
  3-hydroxy-L-kynurenine + H2O = 3-hydroxyanthranilate + L-alanine + H(+) [RHEA:25143]
  L-kynurenine + H2O = anthranilate + L-alanine + H(+) [RHEA:16813]
Step 3 of 3: 3-hydroxyanthranilate 3,4-dioxygenase (EC 1.13.11.6). Genes: nbaC (N792_07505, A0A0A0EP02)
  3-hydroxyanthranilate + O2 = (2Z,4Z)-2-amino-3-carboxymuconate 6-semialdehyde [RHEA:17953]

Sub-pathway: nicotinate D-ribonucleotide from quinolinate
Step 1 of 1: nicotinate-nucleotide diphosphorylase (carboxylating) (EC 2.4.2.19). Genes: N792_13095 (A0A0A0EJ54)
  nicotinate beta-D-ribonucleotide + CO2 + diphosphate = quinolinate + 5-phospho-alpha-D-ribose 1-diphosphate + 2 H(+) [RHEA:12733]

Sub-pathway: deamido-NAD(+) from nicotinate D-ribonucleotide
Step 1 of 1: nicotinate-nucleotide adenylyltransferase (EC 2.7.7.18). Genes: nadD (N792_04670, A0A0A0EPQ9)
  nicotinate beta-D-ribonucleotide + ATP + H(+) = deamido-NAD(+) + diphosphate [RHEA:22860]

Sub-pathway: NAD(+) from deamido-NAD(+) (L-Gln route)
Step 1 of 1: NAD(+) synthase (glutamine-hydrolyzing) (EC 6.3.5.1). Genes: nadE (N792_02075, A0A0A0ERD2)
  deamido-NAD(+) + L-glutamine + ATP + H2O = L-glutamate + AMP + diphosphate + NAD(+) + H(+) [RHEA:24384]

Not placed at a step:
Other members. Genes: N792_12575 (A0A0A0ELH4)
